Organism: Streptomyces griseus subsp. griseus NBRC 13350. Proteins placed by automatic annotation (unreviewed entries).

Sub-pathway: (S)-malate from isocitrate
Step 2 of 2: malate synthase (EC 2.3.3.9). Genes: aceB (SGR_1297, B1VVE2)
  glyoxylate + acetyl-CoA + H2O = (S)-malate + CoA + H(+) [RHEA:18181]

Pathway: glyoxylate cycle (carbohydrate metabolism) in Streptomyces griseus subsp. griseus NBRC 13350.
